DNA replication - Enoplosus armatus (old wife)
KEGG pathway earm03030
Organism: Enoplosus armatus (old wife) (Eukaryotes > Animals > Fishes > other Teleostei)
The steps and any description are KEGG's general ones. This genome's genes are matched to them by orthology.
Only part of this genome's gene assignments is listed here.
Class: Genetic Information Processing > Replication and repair

A complex network of interacting proteins and enzymes is required for DNA replication. Generally, DNA replication follows a multistep enzymatic pathway. At the DNA replication fork, a DNA helicase (DnaB or MCM complex) precedes the DNA synthetic machinery and unwinds the duplex parental DNA in cooperation with the SSB or RPA. On the leading strand, replication occurs continuously in a 5 to 3 direction, whereas on the lagging strand, DNA replication occurs discontinuously by synthesis and joining of short Okazaki fragments. In prokaryotes, the leading strand replication apparatus consists of a DNA polymerase (pol III core), a sliding clamp (beta), and a clamp loader (gamma delta complex). The DNA primase (DnaG) is needed to form RNA primers. Normally, during replication of the lagging-strand DNA template, an RNA primer is removed either by an RNase H or by the 5 to 3 exonuclease activity of DNA pol I, and the DNA ligase joins the Okazaki fragments. In eukaryotes, three DNA polymerases (alpha, delta, and epsilon) have been identified. DNA primase forms a permanent complex with DNA polymerase alpha. PCNA and RFC function as a clamp and a clamp loader. FEN 1 and RNase H1 remove the RNA from the Okazaki fragments and DNA ligase I joins the DNA.

Genes
* mcm5 (139300273): DNA replication licensing factor MCM5 [K02209; EC 5.6.2.3]
* mcm7 (139291362): DNA replication licensing factor MCM7 [K02210; EC 5.6.2.3]
* mcm4 (139296790): DNA replication licensing factor MCM4 [K02212; EC 5.6.2.3]
* pola1 (139304184): DNA polymerase alpha subunit A [K02320; EC 2.7.7.7]
* pola2 (139291405): DNA polymerase alpha subunit B [K02321]
* pole (139284183): DNA polymerase epsilon subunit 1 [K02324; EC 2.7.7.7]
* pole2 (139297241): DNA polymerase epsilon subunit 2 [K02325; EC 2.7.7.7]
* pole3 (139287360): DNA polymerase epsilon subunit 3 [K02326; EC 2.7.7.7]
* pold1 (139300137): DNA polymerase delta subunit 1 [K02327; EC 2.7.7.7]
* pold2 (139283634): DNA polymerase delta subunit 2 [K02328]
* mcm2 (139282708): DNA replication licensing factor MCM2 [K02540; EC 5.6.2.3]
* mcm3 (139302727): DNA replication licensing factor MCM3 [K02541; EC 5.6.2.3]
* mcm6 (139296624): DNA replication licensing factor MCM6 [K02542; EC 5.6.2.3]
* prim1 (139289314): DNA primase small subunit [K02684; EC 2.7.7.102]
* ssbp1 (139304810): single-strand DNA-binding protein [K03111]
* rnaseh1 (139302196): ribonuclease HI [K03469; EC 3.1.26.4]
* pold3 (139296778): DNA polymerase delta subunit 3 [K03504]
* pold4 (139299248): DNA polymerase delta subunit 4 [K03505]
* pole4 (139288221): DNA polymerase epsilon subunit 4 [K03506; EC 2.7.7.7]
* 139296665: flap endonuclease-1 [K04799; EC 3.1.-.-]
* fen1 (139304246): flap endonuclease-1 [K04799; EC 3.1.-.-]
* pcna (139283912): proliferating cell nuclear antigen [K04802]
* rpa1 (139285218): replication factor A1 [K07466]
* 139295161: replication factor A1 [K07466]
* rpa3 (139298768): replication factor A3 [K10740]
* dna2 (139286377): DNA replication ATP-dependent helicase/nuclease Dna2 [K10742; EC 5.6.2.3, 3.1.-.-]
* rnaseh2a (139300323): ribonuclease H2 subunit A [K10743; EC 3.1.26.4]
* rnaseh2b (139292445): ribonuclease H2 subunit B [K10744]
* rnaseh2c (139291358): ribonuclease H2 subunit C [K10745]
* lig1 (139296377): DNA ligase 1 [K10747; EC 6.5.1.1, 6.5.1.6, 6.5.1.7]
* rfc1 (139290472): replication factor C subunit 1 [K10754]
* rfc4 (139287980): replication factor C subunit 2/4 [K10755]
* rfc2 (139289074): replication factor C subunit 2/4 [K10755]
* rfc5 (139284179): replication factor C subunit 3/5 [K10756]
* rfc3 (139295390): replication factor C subunit 3/5 [K10756]
